16S rRNA modification in Peteryoungia desertarenae ADMK78

Genome GCF_005860795.2 (Alphaproteobacteria); 12 of 16 orthologous groups present.

- RsmA, 16S rRNA A1518 and A1519 N6-dimethyltransferase RsmA/KsgA/DIM1 (COG0030; EC 2.1.1.182): FE840_RS10890 (WP_138288035.1, 275 aa)
- RsmB, 16S rRNA C967 or C1407 C5-methylase, RsmB/RsmF family (COG0144; EC 2.1.1.176): FE840_RS04365 (WP_138286901.1, 464 aa), FE840_RS06100 (WP_138285724.1, 430 aa)
- RsmC, 16S rRNA G1207 or 23S rRNA G1835 methylase RsmC/RlmG (COG2813; EC 2.1.1.172;EC 2.1.1.174): FE840_RS05260 (WP_138286012.1, 338 aa)
- RsmD, 16S rRNA G966 N2-methylase RsmD (COG0742; EC 2.1.1.171): FE840_RS08205 (WP_138285341.1, 186 aa)
- RsmE, 16S rRNA U1498 N3-methylase RsmE (COG1385; EC 2.1.1.193): FE840_RS07965 (WP_138285385.1, 245 aa)
- RsmG, 16S rRNA G527 N7-methylase RsmG (COG0357; EC 2.1.1.170): FE840_RS04430 (WP_246318847.1, 200 aa)
- RmsH, 16S rRNA C1402 N4-methylase RsmH (COG0275; EC 2.1.1.199): FE840_RS15600 (WP_138286401.1, 341 aa)
- RsmI, 16S rRNA C1402 (ribose-2'-O) methylase RsmI (COG0313; EC 2.1.1.198): FE840_RS06155 (WP_138285713.1, 305 aa)
- RimM, 16S rRNA maturation factor RimM (COG0806): FE840_RS04160 (WP_138286978.1, 200 aa)
- RsuA, 16S rRNA U516 or 23S rRNA U2605 pseudouridylate synthase RsuA (COG1187; EC 5.4.99.19): FE840_RS08200 (WP_138285342.1, 593 aa)
- YbeY, 16S rRNA maturation RNase YbeY (COG0319): FE840_RS06460 (WP_138285991.1, 168 aa)
- RlmE, 16S rRNA U1369 methylase RlmE/FtsJ (COG0293): FE840_RS07895 (WP_138285398.1, 255 aa)
Not found in this genome: IMP4 (COG2136), Nop10 (COG2260), Tsr3 (COG2042), GAR1 (COG3277)
